AMP biosynthesis via de novo pathway in Leucopsar rothschildi

Class: Purine metabolism. Proteins placed by automatic annotation (unreviewed entries).

Sub-pathway: AMP from IMP
Step 1 of 2: adenylosuccinate synthase (EC 6.3.4.4). Genes: Adssl1a (LEUROT_R11531, A0A7K8EGI0)
  IMP + L-aspartate + GTP = N(6)-(1,2-dicarboxyethyl)-AMP + GDP + phosphate + 2 H(+) [RHEA:15753]
Step 2 of 2: adenylosuccinate lyase (EC 4.3.2.2). Genes: Adsl (LEUROT_R05792, A0A7K8DXS9)
  (2S)-2-[5-amino-1-(5-phospho-beta-D-ribosyl)imidazole-4-carboxamido]succinate = 5-amino-1-(5-phospho-beta-D-ribosyl)imidazole-4-carboxamide + fumarate [RHEA:23920]
  N(6)-(1,2-dicarboxyethyl)-AMP = fumarate + AMP [RHEA:16853]
